A KEGG organism pathway
Organism: Euzebyella marina (Prokaryotes > Bacteria > Bacteroidota > Euzebyella)
Genes are placed on KEGG's reference pathway by orthology. The organism may not use every step.

[Reactions]
* L-Selenocysteine => L-Alanine + Hydrogen selenide. L-Selenocysteine + Reduced acceptor <=> Hydrogen selenide + L-Alanine + Acceptor (R03599, EC 4.4.1.16). Catalysed by cysteine desulfurase / selenocysteine lyase: D1013_01635.
* L-Seryl-tRNA(Sec) + Selenophosphoric acid => L-Selenocysteinyl-tRNA(Sec). L-Seryl-tRNA(Sec) + Selenophosphoric acid <=> L-Selenocysteinyl-tRNA(Sec) + Orthophosphate (R08219, EC 2.9.1.1). Catalysed by L-seryl-tRNA(Ser) seleniumtransferase: D1013_18855.
* Selenate => Adenylyl selenate. ATP + Selenate <=> Diphosphate + Adenylyl selenate (R04929, EC 2.7.7.4). Catalysed by sulfate adenylyltransferase subunit 1: D1013_05355; sulfate adenylyltransferase subunit 2: cysD (D1013_05350).
* Se-Methyl-L-selenocysteine => Methaneselenol. Se-Methyl-L-selenocysteine + H2O <=> Pyruvate + Ammonia + Methaneselenol (R09366, EC 4.4.1.1). Catalysed by cystathionine gamma-lyase: D1013_20095.
* Selenohomocysteine => L-Selenomethionine. Selenohomocysteine + 5-Methyltetrahydropteroyltri-L-glutamate <=> L-Selenomethionine + Tetrahydropteroyltri-L-glutamate (R09365, EC 2.1.1.13, 2.1.1.14). Catalysed by 5-methyltetrahydrofolate--homocysteine methyltransferase: D1013_05375, D1013_05385; 5-methyltetrahydropteroyltriglutamate--homocysteine methyltransferase: D1013_17070.
* L-Selenomethionine => Methaneselenol. L-Selenomethionine + H2O <=> Methaneselenol + Ammonia + 2-Oxobutanoate (R04770, EC 4.4.1.1). Catalysed by cystathionine gamma-lyase: D1013_20095.
* L-Selenomethionine => Selenomethionyl-tRNA(Met). ATP + L-Selenomethionine + tRNA(Met) <=> AMP + Diphosphate + Selenomethionyl-tRNA(Met) (R04773, EC 6.1.1.10). Catalysed by methionyl-tRNA synthetase: D1013_18910.
* Selenite => Hydrogen selenide. Hydrogen selenide + 3 NADP+ + 3 H2O <=> Selenite + 3 NADPH + 5 H+ (R03596, EC 1.8.1.9). Catalysed by thioredoxin reductase (NADPH): D1013_19305, D1013_20135, trxB (D1013_10225), D1013_05370.
* Methylselenic acid => Methaneselenol. 2 NADPH + 2 H+ + Methylselenic acid <=> 2 NADP+ + 2 H2O + Methaneselenol (R09372, EC 1.8.1.9). Catalysed by thioredoxin reductase (NADPH): D1013_19305, D1013_20135, trxB, D1013_05370.

This pathway is Selenocompound metabolism - Euzebyella marina.
KEGG pathway emar00450
Class: Metabolism > Metabolism of other amino acids
